# Homologous recombination - Ruegeria pomeroyi
KEGG pathway sil03440
Organism: Ruegeria pomeroyi (Prokaryotes > Bacteria > Alphaproteobacteria > Ruegeria)
Projected from a reference pathway through KEGG orthologs, so not all of it need apply to this organism.
Class: Genetic Information Processing > Replication and repair

Genes:
  recJ (SPO1732): single-stranded-DNA-specific exonuclease RecJ [K07462; EC 3.1.-.-]
  ssb (SPO1637): single-strand binding protein [K03111]
  recF (SPO0151): DNA replication and repair protein RecF [K03629]
  SPO3196: DNA repair protein RecO, putative [K03584]
  recR (SPO3569): recombination protein RecR [K06187]
  recA (SPO2034): RecA [K03553]
  polA (SPO3844): DNA polymerase I [K02335; EC 2.7.7.7]
  ruvA (SPO3116): Holliday junction DNA helicase RuvA [K03550]
  ruvB (SPO3115): Holliday junction DNA helicase RuvB [K03551; EC 5.6.2.4]
  ruvC (SPO3117): crossover junction endodeoxyribonuclease RuvC [K01159; EC 3.1.21.10]
  recG (SPO1681): ATP-dependent DNA helicase RecG [K03655; EC 5.6.2.4]
  dnaE (SPO0656): DNA polymerase III, alpha subunit [K02337; EC 2.7.7.7]
  dnaN (SPO0150): DNA polymerase III, beta subunit [K02338; EC 2.7.7.7]
  dnaX (SPO3550): DNA polymerase III, gamma and tau subunits [K02343; EC 2.7.7.7]
  SPO3434: hypothetical protein [K02340; EC 2.7.7.7]
  SPO2741: DNA polymerase III, delta prime subunit, putative [K02341; EC 2.7.7.7]
  SPO1807: exonuclease, DNA polymerase III, epsilon subunit family [K02342; EC 2.7.7.7]
  dnaQ (SPO3889): DNA polymerase III, epsilon subunit [K02342; EC 2.7.7.7]
  SPO2452: DNA polymerase III, chi subunit, putative [K02339; EC 2.7.7.7]
  priA (SPO3127): primosomal protein N' [K04066; EC 5.6.2.4]
